Lipoate biosynthesis in Leifsonia xyli sub cynodontis DSM 46306

Genome GCF_000470775.1 (Actinomycetota); 3 of 3 orthologous groups present.

- LipA, Lipoate synthase (COG0320; EC 2.8.1.8): O159_RS07170 (WP_021755091.1, 329 aa)
- LipB, Lipoate-protein ligase B (COG0321; EC 2.3.1.181): O159_RS07165 (WP_021755090.1, 224 aa)
- LplA, Lipoate-protein ligase A (COG0095; EC 6.3.1.20): O159_RS11605 (WP_021755980.1, 349 aa)
